RNA processing > pre-mRNA splicing > U2-type-intron-specific major spliceosome > U2 small nuclear ribonucleoprotein particle (snRNP) > splicing factor 3B complex > component SF3B1
Oryza brachyantha, MapMan bin assignment (PLAZA 5.0)

Identifier: 16.2.1.2.4.1
Parent bin: RNA processing > pre-mRNA splicing > U2-type-intron-specific major spliceosome > U2 small nuclear ribonucleoprotein particle (snRNP) > splicing factor 3B complex

Genes assigned to this bin (1):
- OB02G13110
